GMP biosynthesis via salvage pathway in Azospirillum lipoferum

Class: Purine metabolism. Proteins placed by automatic annotation (unreviewed entries).

Sub-pathway: GMP from guanine
Step 1 of 1: hypoxanthine phosphoribosyltransferase (EC 2.4.2.8); xanthine phosphoribosyltransferase (EC 2.4.2.22). Genes: gpt (FZ942_29295, A0A5A9GDY4)
  IMP + diphosphate = hypoxanthine + 5-phospho-alpha-D-ribose 1-diphosphate [RHEA:17973]
  GMP + diphosphate = guanine + 5-phospho-alpha-D-ribose 1-diphosphate [RHEA:25424]
  XMP + diphosphate = xanthine + 5-phospho-alpha-D-ribose 1-diphosphate [RHEA:10800]
